# stress > biotic > PR-proteins;stress > biotic;major CHO metabolism > synthesis

Organism: Chlamydomonas reinhardtii
Source: MapMan bin assignment (MapMan 3, JGI v5.5)

Genes assigned to this bin (1):
- CHLRE_11g467672v5 (uncharacterized protein)

Parent bin: stress > biotic > PR-proteins;stress > biotic;major CHO metabolism
